Organism: Nannizzia gypsea CBS 118893. Proteins placed by automatic annotation (unreviewed entries).

Sub-pathway: 2-hydroxy-3-oxobutyl phosphate from D-ribulose 5-phosphate
Step 1 of 1: 3,4-dihydroxy-2-butanone-4-phosphate synthase (EC 4.1.99.12). Genes: MGYG_00445 (E5QZU2)
  D-ribulose 5-phosphate = (2S)-2-hydroxy-3-oxobutyl phosphate + formate + H(+) [RHEA:18457]

Sub-pathway: riboflavin from 2-hydroxy-3-oxobutyl phosphate and 5-amino-6-(D-ribitylamino)uracil
Step 1 of 2: 6,7-dimethyl-8-ribityllumazine synthase (EC 2.5.1.78). Genes: MGYG_04777 (E4UWS2)
  (2S)-2-hydroxy-3-oxobutyl phosphate + 5-amino-6-(D-ribitylamino)uracil = 6,7-dimethyl-8-(1-D-ribityl)lumazine + phosphate + 2 H2O + H(+) [RHEA:26152]

Pathway: riboflavin biosynthesis (cofactor biosynthesis) in Nannizzia gypsea CBS 118893.
